Organism: Candidatus Sumerlaea chitinivorans, genome GCA_003290465.1 (Other_Bacteria); 4 of 9 orthologous groups of one pathway present.

- UbiA, 4-hydroxybenzoate polyprenyltransferase (COG0382; EC 2.5.1.39): BRCON_0429 (AXA35206.1, 286 aa), BRCON_0798 (AXA35575.1, 297 aa)
  an all-trans-polyprenyl diphosphate + 4-hydroxybenzoate = a 4-hydroxy-3-(all-trans-polyprenyl)benzoate + diphosphate
- UbiD, 3-polyprenyl-4-hydroxybenzoate decarboxylase catalytic subunit (COG0043; EC 4.1.1.98): BRCON_2554 (AXA37296.1, 482 aa)
  a 4-hydroxy-3-(all-trans-polyprenyl)benzoate + H(+) = a 2-(all-trans-polyprenyl)phenol + CO2
- UbiX, 3-polyprenyl-4-hydroxybenzoate decarboxylase partner subunit (COG0163; EC 2.5.1.129): BRCON_0377 (AXA35154.1, 211 aa)
  dimethylallyl phosphate + FMNH2 = prenylated FMNH2 + phosphate
- UbiG, 2-polyprenyl-6-hydroxyphenol methylase (COG2227; EC 2.1.1.222): BRCON_0122 (AXA34899.1, 532 aa), BRCON_0993 (AXA35770.1, 467 aa)
  a 3-(all-trans-polyprenyl)benzene-1,2-diol + S-adenosyl-L-methionine = a 2-methoxy-6-(all-trans-polyprenyl)phenol + S-adenosyl-L-homocysteine + H(+)
Not found in this genome: UbiC (COG3161), UbiH (COG0654), AarF (COG0661), COQ7 (COG2941), COQ4 (COG5031)

Pathway or system: Ubiquinone biosynthesis.
